Gut microbiome atlas model msp_0424: Chlorocyclohexane and chlorobenzene degradation
Organism: unclassified Christensenellaceae-Catabacteriaceae (metagenomic species pangenome msp_0424)
5 reactions.
The model file names no subsystems; reactions are grouped by the subsystem or pathway that their identifiers have in BiGG, VMH, KEGG or MetaCyc, so a group may be only a fragment of its pathway.

1. Chloroacetic acid halidohydrolase (rxn03599), EC 3.8.1.2, 3.8.1.3
   H2O + Chloroacetic acid <=> H+ + Cl- + Glycolate  (cytosol)

2. 1,3,4,6-Tetrachloro-1,4-cyclohexadiene chlorohydrolase (rxn03670), EC 3.8.1.5
   H2O + 1,3,4,6-Tetrachloro-1,4-cyclohexadiene <=> H+ + Cl- + 2,4,5-Trichloro-2,5-cyclohexadiene-1-ol  (cytosol)

3. rxn03671, EC 3.8.1.5
   H2O + 2,4,5-Trichloro-2,5-cyclohexadiene-1-ol <=> H+ + Cl- + 2,5-Dichloro-2,5-cyclohexadiene-1,4-diol  (cytosol)

4. beta-hexachlorocyclohexane halidohydrolase (rxn07484), EC 3.8.1.5
   H2O + beta-BHC <=> H+ + Cl- + beta-2,3,4,5,6-Pentachlorocyclohexanol  (cytosol)

5. beta-2,3,4,5,6-Pentachlorocyclohexanol halidohydrolase (rxn07485), EC 3.8.1.5
   H2O + beta-2,3,4,5,6-Pentachlorocyclohexanol <=> H+ + Cl- + beta-2,3,5,6-Tetrachloro-1,4-cyclohexanediol  (cytosol)